Organism: Sequoiadendron giganteum
Source: MapMan bin assignment (PLAZA 5.0)

Genes assigned to this bin (1):
- SEGI_17472

MapMan bin: Nutrient uptake > nitrogen assimilation > ammonium assimilation > glutamate synthase activities > NADH-dependent glutamate synthase (NADH-GOGAT)
Identifier: 25.1.4.2.2
Parent bin: Nutrient uptake > nitrogen assimilation > ammonium assimilation > glutamate synthase activities
